# Dioxin degradation - Actinoplanes missouriensis
KEGG pathway ams00621
Organism: Actinoplanes missouriensis (Prokaryotes > Bacteria > Actinomycetota > Actinoplanes)
The steps and any description are KEGG's general ones. This genome's genes are matched to them by orthology.
Class: Metabolism > Xenobiotics biodegradation and metabolism

Dioxins and dioxin-like compounds, including PCDDs, PCDFs and PCBs, are persistent organic pollutants (POPs) that are resistant to environmental degradation. However, POPs can be degraded by certain microorganisms with acquisition of a novel set of enzymes, such as biphenyl degradation by Paraburkholderia xenovorans LB400 involving four novel enzymes encoded in operon-like structures. DDT, another POP, and carbazol are also known to be degraded in similar pathways.

## Reactions
- 2-Hydroxy-2,4-pentadienoate => 4-Hydroxy-2-oxopentanoate. 2-Hydroxy-2,4-pentadienoate + H2O <=> 4-Hydroxy-2-oxopentanoate (R02601, EC 4.2.1.80). Catalysed by 2-keto-4-pentenoate hydratase: AMIS_19120.
- 4-Hydroxy-2-oxopentanoate => Pyruvate + Acetaldehyde. Acetaldehyde + Pyruvate <=> 4-Hydroxy-2-oxopentanoate (R00750, EC 4.1.3.39). Catalysed by 4-hydroxy 2-oxovalerate aldolase: AMIS_19100.
- Acetaldehyde => Acetyl-CoA. Acetaldehyde + CoA + NAD+ <=> Acetyl-CoA + NADH + H+ (R00228, EC 1.2.1.10). Catalysed by acetaldehyde dehydrogenase: AMIS_19110.
